Organism: Deinococcus arcticus. Proteins placed by automatic annotation (unreviewed entries).

Sub-pathway: AMP from ADP
Step 1 of 1: adenylate kinase (EC 2.7.4.3). Genes: adk (C8263_15055, A0A2T3W574)
  AMP + ATP = 2 ADP [RHEA:12973]

Pathway: AMP biosynthesis via salvage pathway (purine metabolism) in Deinococcus arcticus.
